# 18 > 4 > 1 > 14

Organism: Solanum tuberosum
Source: MapMan bin assignment (Mercator4 v7, UniTato)

Genes assigned to this bin (3):
- Soltu.DM.12G005370
- Soltu.DM.10G015740
- Soltu.DM.01G049430

Identifier: 18.4.1.14
Parent bin: Protein modification > phosphorylation > TKL protein kinase activities
